Reactions with no subsystem in Brettanomyces bruxellensis (part 13 of 19)
Subsystem of ecModel (Yeast-Species-GEMs, ec_Dekkera_bruxellensis_GEM), a genome-scale metabolic model of Brettanomyces bruxellensis. It holds 3295 reactions and 604 genes.

2189. Vacuolar cation-chloride cotransporter 1 (Vacuolar homolog of CCC family protein 1) (r_4167), EC 3.6.3.7
   sodium [vacuole] + potassium [vacuole] + chloride [vacuole] -> potassium [cytoplasm] + sodium [cytoplasm] + chloride [cytoplasm]
   Genes: A0A3F2Y4E9_DEKBR
   Note: NOTES: added after new annotation (PR #142)

2190. Anion/proton exchange transporter GEF1 (CLC protein GEF1) (ClC-A) (ClC-Y1) (Voltage-gated chloride channel) [Cleaved into: GEF1 N-terminal; GEF1 C-terminal] (reversible) (r_4263_REV)
   chloride [cytoplasm] -> chloride [Golgi]
   Genes: A0A3F2Y4W5_DEKBR
   Note: NOTES: added after new annotation (PR #142)

2191. Anion/proton exchange transporter GEF1 (CLC protein GEF1) (ClC-A) (ClC-Y1) (Voltage-gated chloride channel) [Cleaved into: GEF1 N-terminal; GEF1 C-terminal] (r_4263)
   chloride [Golgi] -> chloride [cytoplasm]
   Genes: A0A3F2Y4W5_DEKBR
   Note: NOTES: added after new annotation (PR #142)

2192. chloride transport (reversible) (r_4588_REV)
   chloride [cytoplasm] -> chloride [extracellular]
   Genes: A0A3F2Y0A2_DEKBR
   Note: NOTES:added for BiomassUpdate (PR #174)

2193. chloride transport (r_4588)
   chloride [extracellular] -> chloride [cytoplasm]
   Genes: A0A3F2Y0A2_DEKBR
   Note: NOTES:added for BiomassUpdate (PR #174)

2194. spermidine excretion (r_1259)
   spermidine [cytoplasm] -> spermidine [extracellular]
   Genes: A0A3F2Y6S6_DEKBR Closed in the default model.

2195. spermidine transport (r_1260)
   H+ [cytoplasm] + spermidine [extracellular] -> H+ [extracellular] + spermidine [cytoplasm]
   Genes: A0A3F2XXY3_DEKBR or A0A3F2Y0J5_DEKBR or Dekkera_bruxellensis@Seq_3812 or A0A3F2Y349_DEKBR or A0A3F2Y1U5_DEKBR or A0A3F2Y139_DEKBR or A0A3F2XZ10_DEKBR

2196. spermidine transport (reversible) (r_1260_REV)
   H+ [extracellular] + spermidine [cytoplasm] -> H+ [cytoplasm] + spermidine [extracellular]
   Genes: A0A3F2XXY3_DEKBR or A0A3F2Y0J5_DEKBR or Dekkera_bruxellensis@Seq_3812 or A0A3F2Y349_DEKBR or A0A3F2Y1U5_DEKBR or A0A3F2Y139_DEKBR or A0A3F2XZ10_DEKBR

2197. taurine transport (r_1268)
   taurine [cytoplasm] -> taurine [extracellular]

2198. taurine transport (reversible) (r_1268_REV)
   taurine [extracellular] -> taurine [cytoplasm]

2199. trehalose transporter (r_2079)
   H+ [cytoplasm] + trehalose [cytoplasm] -> H+ [extracellular] + trehalose [extracellular]
   Genes: A0A3F2Y0P4_DEKBR or Dekkera_bruxellensis@Seq_4251

2200. trehalose transporter (reversible) (r_2079_REV)
   H+ [extracellular] + trehalose [extracellular] -> H+ [cytoplasm] + trehalose [cytoplasm]
   Genes: A0A3F2Y0P4_DEKBR or Dekkera_bruxellensis@Seq_4251

2201. trehalose vacuolar transport (r_2080)
   trehalose [cytoplasm] -> trehalose [vacuole]

2202. trehalose vacuolar transport (reversible) (r_2080_REV)
   trehalose [vacuole] -> trehalose [cytoplasm]

2203. inositol-P-ceramide B' (C24) [Golgi] SLIME rxn (r_1449)
   inositol-P-ceramide B' (C24) [Golgi] -> 0.910264 inositol-P-ceramide backbone [Golgi] + 0.284483 C18:0 chain [cytoplasm] + 0.368644 C24:0 chain [cytoplasm]
   Note: NOTES: pseudo-reaction part of the SLIMEr formalism (PR #112); units in mg/gDWh

2204. inositol-P-ceramide transport (r_4053)
   inositol-P-ceramide backbone [Golgi] -> inositol-P-ceramide backbone [cytoplasm]
   Note: NOTES: pseudo-reaction part of the SLIMEr formalism (PR #112); units in mg/gDWh

2205. inositol-P-ceramide B' (C26) [Golgi] SLIME rxn (r_1450)
   inositol-P-ceramide B' (C26) [Golgi] -> 0.938317 inositol-P-ceramide backbone [Golgi] + 0.284483 C18:0 chain [cytoplasm] + 0.396698 C26:0 chain [cytoplasm]
   Note: NOTES: pseudo-reaction part of the SLIMEr formalism (PR #112); units in mg/gDWh

2206. inositol-P-ceramide C (C24) [Golgi] SLIME rxn (r_1451)
   inositol-P-ceramide C (C24) [Golgi] -> 0.926263 inositol-P-ceramide backbone [Golgi] + 0.284483 C18:0 chain [cytoplasm] + 0.368644 C24:0 chain [cytoplasm]
   Note: NOTES: pseudo-reaction part of the SLIMEr formalism (PR #112); units in mg/gDWh

2207. inositol-P-ceramide C (C26) [Golgi] SLIME rxn (r_1452)
   inositol-P-ceramide C (C26) [Golgi] -> 0.954317 inositol-P-ceramide backbone [Golgi] + 0.284483 C18:0 chain [cytoplasm] + 0.396698 C26:0 chain [cytoplasm]
   Note: NOTES: pseudo-reaction part of the SLIMEr formalism (PR #112); units in mg/gDWh

2208. inositol-P-ceramide A (C24) [Golgi] SLIME rxn (r_1453)
   inositol-P-ceramide A (C24) [Golgi] -> 0.894264 inositol-P-ceramide backbone [Golgi] + 0.284483 C18:0 chain [cytoplasm] + 0.368644 C24:0 chain [cytoplasm]
   Note: NOTES: pseudo-reaction part of the SLIMEr formalism (PR #112); units in mg/gDWh

2209. inositol-P-ceramide A (C26) [Golgi] SLIME rxn (r_1454)
   inositol-P-ceramide A (C26) [Golgi] -> 0.922318 inositol-P-ceramide backbone [Golgi] + 0.284483 C18:0 chain [cytoplasm] + 0.396698 C26:0 chain [cytoplasm]
   Note: NOTES: pseudo-reaction part of the SLIMEr formalism (PR #112); units in mg/gDWh

2210. inositol-P-ceramide B (C24) [Golgi] SLIME rxn (r_1455)
   inositol-P-ceramide B (C24) [Golgi] -> 0.910264 inositol-P-ceramide backbone [Golgi] + 0.284483 C18:0 chain [cytoplasm] + 0.368644 C24:0 chain [cytoplasm]
   Note: NOTES: pseudo-reaction part of the SLIMEr formalism (PR #112); units in mg/gDWh

2211. inositol-P-ceramide B (C26) [Golgi] SLIME rxn (r_1456)
   inositol-P-ceramide B (C26) [Golgi] -> 0.938317 inositol-P-ceramide backbone [Golgi] + 0.284483 C18:0 chain [cytoplasm] + 0.396698 C26:0 chain [cytoplasm]
   Note: NOTES: pseudo-reaction part of the SLIMEr formalism (PR #112); units in mg/gDWh

2212. inositol-P-ceramide D (C24) [Golgi] SLIME rxn (r_1457)
   inositol-P-ceramide D (C24) [Golgi] -> 0.942262 inositol-P-ceramide backbone [Golgi] + 0.284483 C18:0 chain [cytoplasm] + 0.368644 C24:0 chain [cytoplasm]
   Note: NOTES: pseudo-reaction part of the SLIMEr formalism (PR #112); units in mg/gDWh

2213. inositol-P-ceramide D (C26) [Golgi] SLIME rxn (r_1458)
   inositol-P-ceramide D (C26) [Golgi] -> 0.970316 inositol-P-ceramide backbone [Golgi] + 0.284483 C18:0 chain [cytoplasm] + 0.396698 C26:0 chain [cytoplasm]
   Note: NOTES: pseudo-reaction part of the SLIMEr formalism (PR #112); units in mg/gDWh

2214. inositol phosphomannosylinositol phosphoceramide A (C24) [Golgi] SLIME rxn (r_1479)
   inositol phosphomannosylinositol phosphoceramide A (C24) [Golgi] -> 1.29853 inositol phosphomannosylinositol phosphoceramide backbone [Golgi] + 0.284483 C18:0 chain [cytoplasm] + 0.368644 C24:0 chain [cytoplasm]
   Note: NOTES: pseudo-reaction part of the SLIMEr formalism (PR #112); units in mg/gDWh

2215. inositol phosphomannosylinositol phosphoceramide transport (r_4052)
   inositol phosphomannosylinositol phosphoceramide backbone [Golgi] -> inositol phosphomannosylinositol phosphoceramide backbone [cytoplasm]
   Note: NOTES: pseudo-reaction part of the SLIMEr formalism (PR #112); units in mg/gDWh

2216. inositol phosphomannosylinositol phosphoceramide A (C26) [Golgi] SLIME rxn (r_1480)
   inositol phosphomannosylinositol phosphoceramide A (C26) [Golgi] -> 1.32658 inositol phosphomannosylinositol phosphoceramide backbone [Golgi] + 0.284483 C18:0 chain [cytoplasm] + 0.396698 C26:0 chain [cytoplasm]
   Note: NOTES: pseudo-reaction part of the SLIMEr formalism (PR #112); units in mg/gDWh

2217. inositol phosphomannosylinositol phosphoceramide B' (C24) [Golgi] SLIME rxn (r_1481)
   inositol phosphomannosylinositol phosphoceramide B' (C24) [Golgi] -> 1.31453 inositol phosphomannosylinositol phosphoceramide backbone [Golgi] + 0.284483 C18:0 chain [cytoplasm] + 0.368644 C24:0 chain [cytoplasm]
   Note: NOTES: pseudo-reaction part of the SLIMEr formalism (PR #112); units in mg/gDWh

2218. inositol phosphomannosylinositol phosphoceramide B' (C26) [Golgi] SLIME rxn (r_1482)
   inositol phosphomannosylinositol phosphoceramide B' (C26) [Golgi] -> 1.34258 inositol phosphomannosylinositol phosphoceramide backbone [Golgi] + 0.284483 C18:0 chain [cytoplasm] + 0.396698 C26:0 chain [cytoplasm]
   Note: NOTES: pseudo-reaction part of the SLIMEr formalism (PR #112); units in mg/gDWh

2219. inositol phosphomannosylinositol phosphoceramide B (C24) [Golgi] SLIME rxn (r_1483)
   inositol phosphomannosylinositol phosphoceramide B (C24) [Golgi] -> 1.31453 inositol phosphomannosylinositol phosphoceramide backbone [Golgi] + 0.284483 C18:0 chain [cytoplasm] + 0.368644 C24:0 chain [cytoplasm]
   Note: NOTES: pseudo-reaction part of the SLIMEr formalism (PR #112); units in mg/gDWh

2220. inositol phosphomannosylinositol phosphoceramide B (C26) [Golgi] SLIME rxn (r_1484)
   inositol phosphomannosylinositol phosphoceramide B (C26) [Golgi] -> 1.34258 inositol phosphomannosylinositol phosphoceramide backbone [Golgi] + 0.284483 C18:0 chain [cytoplasm] + 0.396698 C26:0 chain [cytoplasm]
   Note: NOTES: pseudo-reaction part of the SLIMEr formalism (PR #112); units in mg/gDWh

2221. inositol phosphomannosylinositol phosphoceramide C (C24) [Golgi] SLIME rxn (r_1485)
   inositol phosphomannosylinositol phosphoceramide C (C24) [Golgi] -> 1.33053 inositol phosphomannosylinositol phosphoceramide backbone [Golgi] + 0.284483 C18:0 chain [cytoplasm] + 0.368644 C24:0 chain [cytoplasm]
   Note: NOTES: pseudo-reaction part of the SLIMEr formalism (PR #112); units in mg/gDWh

2222. inositol phosphomannosylinositol phosphoceramide C (C26) [Golgi] SLIME rxn (r_1486)
   inositol phosphomannosylinositol phosphoceramide C (C26) [Golgi] -> 1.35858 inositol phosphomannosylinositol phosphoceramide backbone [Golgi] + 0.284483 C18:0 chain [cytoplasm] + 0.396698 C26:0 chain [cytoplasm]
   Note: NOTES: pseudo-reaction part of the SLIMEr formalism (PR #112); units in mg/gDWh

2223. inositol phosphomannosylinositol phosphoceramide D (C24) [Golgi] SLIME rxn (r_1487)
   inositol phosphomannosylinositol phosphoceramide D (C24) [Golgi] -> 1.34653 inositol phosphomannosylinositol phosphoceramide backbone [Golgi] + 0.284483 C18:0 chain [cytoplasm] + 0.368644 C24:0 chain [cytoplasm]
   Note: NOTES: pseudo-reaction part of the SLIMEr formalism (PR #112); units in mg/gDWh

2224. inositol phosphomannosylinositol phosphoceramide D (C26) [Golgi] SLIME rxn (r_1488)
   inositol phosphomannosylinositol phosphoceramide D (C26) [Golgi] -> 1.37458 inositol phosphomannosylinositol phosphoceramide backbone [Golgi] + 0.284483 C18:0 chain [cytoplasm] + 0.396698 C26:0 chain [cytoplasm]
   Note: NOTES: pseudo-reaction part of the SLIMEr formalism (PR #112); units in mg/gDWh

2225. mannosylinositol phosphorylceramide B' (C24) [Golgi] SLIME rxn (r_1509)
   mannosylinositol phosphorylceramide B' (C24) [Golgi] -> 1.07241 mannosylinositol phosphorylceramide backbone [Golgi] + 0.284483 C18:0 chain [cytoplasm] + 0.368644 C24:0 chain [cytoplasm]
   Note: NOTES: pseudo-reaction part of the SLIMEr formalism (PR #112); units in mg/gDWh

2226. mannosylinositol phosphorylceramide transport (r_4054)
   mannosylinositol phosphorylceramide backbone [Golgi] -> mannosylinositol phosphorylceramide backbone [cytoplasm]
   Note: NOTES: pseudo-reaction part of the SLIMEr formalism (PR #112); units in mg/gDWh

2227. mannosylinositol phosphorylceramide B' (C26) [Golgi] SLIME rxn (r_1510)
   mannosylinositol phosphorylceramide B' (C26) [Golgi] -> 1.10046 mannosylinositol phosphorylceramide backbone [Golgi] + 0.284483 C18:0 chain [cytoplasm] + 0.396698 C26:0 chain [cytoplasm]
   Note: NOTES: pseudo-reaction part of the SLIMEr formalism (PR #112); units in mg/gDWh

2228. mannosylinositol phosphorylceramide C (C24) [Golgi] SLIME rxn (r_1511)
   mannosylinositol phosphorylceramide C (C24) [Golgi] -> 1.08841 mannosylinositol phosphorylceramide backbone [Golgi] + 0.284483 C18:0 chain [cytoplasm] + 0.368644 C24:0 chain [cytoplasm]
   Note: NOTES: pseudo-reaction part of the SLIMEr formalism (PR #112); units in mg/gDWh

2229. mannosylinositol phosphorylceramide C (C26) [Golgi] SLIME rxn (r_1512)
   mannosylinositol phosphorylceramide C (C26) [Golgi] -> 1.11646 mannosylinositol phosphorylceramide backbone [Golgi] + 0.284483 C18:0 chain [cytoplasm] + 0.396698 C26:0 chain [cytoplasm]
   Note: NOTES: pseudo-reaction part of the SLIMEr formalism (PR #112); units in mg/gDWh

2230. mannosylinositol phosphorylceramide A (C24) [Golgi] SLIME rxn (r_1513)
   mannosylinositol phosphorylceramide A (C24) [Golgi] -> 1.05641 mannosylinositol phosphorylceramide backbone [Golgi] + 0.284483 C18:0 chain [cytoplasm] + 0.368644 C24:0 chain [cytoplasm]
   Note: NOTES: pseudo-reaction part of the SLIMEr formalism (PR #112); units in mg/gDWh

2231. mannosylinositol phosphorylceramide A (C26) [Golgi] SLIME rxn (r_1514)
   mannosylinositol phosphorylceramide A (C26) [Golgi] -> 1.08446 mannosylinositol phosphorylceramide backbone [Golgi] + 0.284483 C18:0 chain [cytoplasm] + 0.396698 C26:0 chain [cytoplasm]
   Note: NOTES: pseudo-reaction part of the SLIMEr formalism (PR #112); units in mg/gDWh

2232. mannosylinositol phosphorylceramide B (C24) [Golgi] SLIME rxn (r_1515)
   mannosylinositol phosphorylceramide B (C24) [Golgi] -> 1.07241 mannosylinositol phosphorylceramide backbone [Golgi] + 0.284483 C18:0 chain [cytoplasm] + 0.368644 C24:0 chain [cytoplasm]
   Note: NOTES: pseudo-reaction part of the SLIMEr formalism (PR #112); units in mg/gDWh

2233. mannosylinositol phosphorylceramide B (C26) [Golgi] SLIME rxn (r_1516)
   mannosylinositol phosphorylceramide B (C26) [Golgi] -> 1.10046 mannosylinositol phosphorylceramide backbone [Golgi] + 0.284483 C18:0 chain [cytoplasm] + 0.396698 C26:0 chain [cytoplasm]
   Note: NOTES: pseudo-reaction part of the SLIMEr formalism (PR #112); units in mg/gDWh

2234. mannosylinositol phosphorylceramide D (C24) [Golgi] SLIME rxn (r_1517)
   mannosylinositol phosphorylceramide D (C24) [Golgi] -> 1.1044 mannosylinositol phosphorylceramide backbone [Golgi] + 0.284483 C18:0 chain [cytoplasm] + 0.368644 C24:0 chain [cytoplasm]
   Note: NOTES: pseudo-reaction part of the SLIMEr formalism (PR #112); units in mg/gDWh

2235. mannosylinositol phosphorylceramide D (C26) [Golgi] SLIME rxn (r_1518)
   mannosylinositol phosphorylceramide D (C26) [Golgi] -> 1.13246 mannosylinositol phosphorylceramide backbone [Golgi] + 0.284483 C18:0 chain [cytoplasm] + 0.396698 C26:0 chain [cytoplasm]
   Note: NOTES: pseudo-reaction part of the SLIMEr formalism (PR #112); units in mg/gDWh

2236. 1-phosphatidyl-1D-myo-inositol (1-16:0, 2-16:1) [cytoplasm] SLIME rxn (r_3963)
   1-phosphatidyl-1D-myo-inositol (1-16:0, 2-16:1) -> 0.809028 1-phosphatidyl-1D-myo-inositol backbone + 0.256429 C16:0 chain + 0.254413 C16:1 chain  (cytoplasm)
   Note: NOTES: pseudo-reaction part of the SLIMEr formalism (PR #112); units in mg/gDWh

2237. 1-phosphatidyl-1D-myo-inositol (1-16:1, 2-16:1) [cytoplasm] SLIME rxn (r_3964)
   1-phosphatidyl-1D-myo-inositol (1-16:1, 2-16:1) -> 0.807012 1-phosphatidyl-1D-myo-inositol backbone + 0.508826 C16:1 chain  (cytoplasm)
   Note: NOTES: pseudo-reaction part of the SLIMEr formalism (PR #112); units in mg/gDWh

2238. 1-phosphatidyl-1D-myo-inositol (1-18:1, 2-16:1) [cytoplasm] SLIME rxn (r_3966)
   1-phosphatidyl-1D-myo-inositol (1-18:1, 2-16:1) -> 0.835066 1-phosphatidyl-1D-myo-inositol backbone + 0.254413 C16:1 chain + 0.282467 C18:1 chain  (cytoplasm)
   Note: NOTES: pseudo-reaction part of the SLIMEr formalism (PR #112); units in mg/gDWh

2239. 1-phosphatidyl-1D-myo-inositol (1-16:0, 2-18:1) [cytoplasm] SLIME rxn (r_3967)
   1-phosphatidyl-1D-myo-inositol (1-16:0, 2-18:1) -> 0.837082 1-phosphatidyl-1D-myo-inositol backbone + 0.256429 C16:0 chain + 0.282467 C18:1 chain  (cytoplasm)
   Note: NOTES: pseudo-reaction part of the SLIMEr formalism (PR #112); units in mg/gDWh

2240. 1-phosphatidyl-1D-myo-inositol (1-16:1, 2-18:1) [cytoplasm] SLIME rxn (r_3968)
   1-phosphatidyl-1D-myo-inositol (1-16:1, 2-18:1) -> 0.835066 1-phosphatidyl-1D-myo-inositol backbone + 0.254413 C16:1 chain + 0.282467 C18:1 chain  (cytoplasm)
   Note: NOTES: pseudo-reaction part of the SLIMEr formalism (PR #112); units in mg/gDWh

2241. 1-phosphatidyl-1D-myo-inositol (1-18:1, 2-18:1) [cytoplasm] SLIME rxn (r_3970)
   1-phosphatidyl-1D-myo-inositol (1-18:1, 2-18:1) -> 0.86312 1-phosphatidyl-1D-myo-inositol backbone + 0.564934 C18:1 chain  (cytoplasm)
   Note: NOTES: pseudo-reaction part of the SLIMEr formalism (PR #112); units in mg/gDWh

2242. ergosteryl palmitoleate [endoplasmic reticulum membrane] SLIME rxn (r_3971)
   ergosteryl palmitoleate [endoplasmic reticulum membrane] -> 0.633054 ergosterol ester backbone [endoplasmic reticulum membrane] + 0.254413 C16:1 chain [cytoplasm]
   Note: NOTES: pseudo-reaction part of the SLIMEr formalism (PR #112); units in mg/gDWh

2243. ergosterol ester transport, ER membrane-cytoplasm (r_3973)
   ergosterol ester backbone [endoplasmic reticulum membrane] -> ergosterol ester backbone [cytoplasm]
   Note: NOTES: pseudo-reaction part of the SLIMEr formalism (PR #112); units in mg/gDWh

2244. ergosterol ester transport, ER membrane-cytoplasm (reversible) (r_3973_REV)
   ergosterol ester backbone [cytoplasm] -> ergosterol ester backbone [endoplasmic reticulum membrane]
   Note: NOTES: pseudo-reaction part of the SLIMEr formalism (PR #112); units in mg/gDWh

2245. ergosteryl oleate [endoplasmic reticulum membrane] SLIME rxn (r_3972)
   ergosteryl oleate [endoplasmic reticulum membrane] -> 0.661108 ergosterol ester backbone [endoplasmic reticulum membrane] + 0.282467 C18:1 chain [cytoplasm]
   Note: NOTES: pseudo-reaction part of the SLIMEr formalism (PR #112); units in mg/gDWh

2246. palmitate [cytoplasm] SLIME rxn (r_3975)
   palmitate -> 0.255421 fatty acid backbone + 0.256429 C16:0 chain  (cytoplasm)
   Note: NOTES: pseudo-reaction part of the SLIMEr formalism (PR #112); units in mg/gDWh

2247. phosphatidylcholine (1-16:0, 2-16:1) [endoplasmic reticulum membrane] SLIME rxn (r_3988)
   phosphatidylcholine (1-16:0, 2-16:1) [endoplasmic reticulum membrane] -> 0.732035 phosphatidylcholine backbone [endoplasmic reticulum membrane] + 0.256429 C16:0 chain [cytoplasm] + 0.254413 C16:1 chain [cytoplasm]
   Note: NOTES: pseudo-reaction part of the SLIMEr formalism (PR #112); units in mg/gDWh

2248. phosphatidylcholine transport, ER membrane-cytoplasm (r_3996)
   phosphatidylcholine backbone [endoplasmic reticulum membrane] -> phosphatidylcholine backbone [cytoplasm]
   Note: NOTES: pseudo-reaction part of the SLIMEr formalism (PR #112); units in mg/gDWh

2249. phosphatidylcholine transport, ER membrane-cytoplasm (reversible) (r_3996_REV)
   phosphatidylcholine backbone [cytoplasm] -> phosphatidylcholine backbone [endoplasmic reticulum membrane]
   Note: NOTES: pseudo-reaction part of the SLIMEr formalism (PR #112); units in mg/gDWh

2250. phosphatidylcholine (1-16:1, 2-16:1) [endoplasmic reticulum membrane] SLIME rxn (r_3989)
   phosphatidylcholine (1-16:1, 2-16:1) [endoplasmic reticulum membrane] -> 0.730019 phosphatidylcholine backbone [endoplasmic reticulum membrane] + 0.508826 C16:1 chain [cytoplasm]
   Note: NOTES: pseudo-reaction part of the SLIMEr formalism (PR #112); units in mg/gDWh

2251. phosphatidylcholine (1-18:0, 2-16:1) [endoplasmic reticulum membrane] SLIME rxn (r_3990)
   phosphatidylcholine (1-18:0, 2-16:1) [endoplasmic reticulum membrane] -> 0.744089 phosphatidylcholine backbone [endoplasmic reticulum membrane] + 0.254413 C16:1 chain [cytoplasm] + 0.284483 C18:0 chain [cytoplasm]
   Note: NOTES: pseudo-reaction part of the SLIMEr formalism (PR #112); units in mg/gDWh

2252. phosphatidylcholine (1-18:1, 2-16:1) [endoplasmic reticulum membrane] SLIME rxn (r_3991)
   phosphatidylcholine (1-18:1, 2-16:1) [endoplasmic reticulum membrane] -> 0.742074 phosphatidylcholine backbone [endoplasmic reticulum membrane] + 0.254413 C16:1 chain [cytoplasm] + 0.282467 C18:1 chain [cytoplasm]
   Note: NOTES: pseudo-reaction part of the SLIMEr formalism (PR #112); units in mg/gDWh

2253. phosphatidylcholine (1-16:0, 2-18:1) [endoplasmic reticulum membrane] SLIME rxn (r_3992)
   phosphatidylcholine (1-16:0, 2-18:1) [endoplasmic reticulum membrane] -> 0.760089 phosphatidylcholine backbone [endoplasmic reticulum membrane] + 0.256429 C16:0 chain [cytoplasm] + 0.282467 C18:1 chain [cytoplasm]
   Note: NOTES: pseudo-reaction part of the SLIMEr formalism (PR #112); units in mg/gDWh

2254. phosphatidylcholine (1-16:1, 2-18:1) [endoplasmic reticulum membrane] SLIME rxn (r_3993)
   phosphatidylcholine (1-16:1, 2-18:1) [endoplasmic reticulum membrane] -> 0.758073 phosphatidylcholine backbone [endoplasmic reticulum membrane] + 0.254413 C16:1 chain [cytoplasm] + 0.282467 C18:1 chain [cytoplasm]
   Note: NOTES: pseudo-reaction part of the SLIMEr formalism (PR #112); units in mg/gDWh

2255. phosphatidylcholine (1-18:0, 2-18:1) [endoplasmic reticulum membrane] SLIME rxn (r_3994)
   phosphatidylcholine (1-18:0, 2-18:1) [endoplasmic reticulum membrane] -> 0.772143 phosphatidylcholine backbone [endoplasmic reticulum membrane] + 0.284483 C18:0 chain [cytoplasm] + 0.282467 C18:1 chain [cytoplasm]
   Note: NOTES: pseudo-reaction part of the SLIMEr formalism (PR #112); units in mg/gDWh

2256. phosphatidylcholine (1-18:1, 2-18:1) [endoplasmic reticulum membrane] SLIME rxn (r_3995)
   phosphatidylcholine (1-18:1, 2-18:1) [endoplasmic reticulum membrane] -> 0.770127 phosphatidylcholine backbone [endoplasmic reticulum membrane] + 0.564934 C18:1 chain [cytoplasm]
   Note: NOTES: pseudo-reaction part of the SLIMEr formalism (PR #112); units in mg/gDWh

2257. triglyceride (1-16:0, 2-16:1, 3-16:0) [endoplasmic reticulum membrane] SLIME rxn (r_4006)
   triglyceride (1-16:0, 2-16:1, 3-16:0) [endoplasmic reticulum membrane] -> 0.80532 triglyceride backbone [endoplasmic reticulum membrane] + 0.512858 C16:0 chain [cytoplasm] + 0.254413 C16:1 chain [cytoplasm]
   Note: NOTES: pseudo-reaction part of the SLIMEr formalism (PR #112); units in mg/gDWh

2258. triglyceride transport, ER membrane-cytoplasm (r_4038)
   triglyceride backbone [endoplasmic reticulum membrane] -> triglyceride backbone [cytoplasm]
   Note: NOTES: pseudo-reaction part of the SLIMEr formalism (PR #112); units in mg/gDWh

2259. triglyceride transport, ER membrane-cytoplasm (reversible) (r_4038_REV)
   triglyceride backbone [cytoplasm] -> triglyceride backbone [endoplasmic reticulum membrane]
   Note: NOTES: pseudo-reaction part of the SLIMEr formalism (PR #112); units in mg/gDWh

2260. triglyceride (1-16:0, 2-18:1, 3-16:0) [endoplasmic reticulum membrane] SLIME rxn (r_4007)
   triglyceride (1-16:0, 2-18:1, 3-16:0) [endoplasmic reticulum membrane] -> 0.833373 triglyceride backbone [endoplasmic reticulum membrane] + 0.512858 C16:0 chain [cytoplasm] + 0.282467 C18:1 chain [cytoplasm]
   Note: NOTES: pseudo-reaction part of the SLIMEr formalism (PR #112); units in mg/gDWh

2261. triglyceride (1-16:1, 2-16:1, 3-16:0) [endoplasmic reticulum membrane] SLIME rxn (r_4008)
   triglyceride (1-16:1, 2-16:1, 3-16:0) [endoplasmic reticulum membrane] -> 0.803304 triglyceride backbone [endoplasmic reticulum membrane] + 0.256429 C16:0 chain [cytoplasm] + 0.508826 C16:1 chain [cytoplasm]
   Note: NOTES: pseudo-reaction part of the SLIMEr formalism (PR #112); units in mg/gDWh

2262. triglyceride (1-16:1, 2-18:1, 3-16:0) [endoplasmic reticulum membrane] SLIME rxn (r_4009)
   triglyceride (1-16:1, 2-18:1, 3-16:0) [endoplasmic reticulum membrane] -> 0.831358 triglyceride backbone [endoplasmic reticulum membrane] + 0.256429 C16:0 chain [cytoplasm] + 0.254413 C16:1 chain [cytoplasm] + 0.282467 C18:1 chain [cytoplasm]
   Note: NOTES: pseudo-reaction part of the SLIMEr formalism (PR #112); units in mg/gDWh

2263. triglyceride (1-18:0, 2-16:1, 3-16:0) [endoplasmic reticulum membrane] SLIME rxn (r_4010)
   triglyceride (1-18:0, 2-16:1, 3-16:0) [endoplasmic reticulum membrane] -> 0.833373 triglyceride backbone [endoplasmic reticulum membrane] + 0.256429 C16:0 chain [cytoplasm] + 0.254413 C16:1 chain [cytoplasm] + 0.284483 C18:0 chain [cytoplasm]
   Note: NOTES: pseudo-reaction part of the SLIMEr formalism (PR #112); units in mg/gDWh

2264. triglyceride (1-18:0, 2-18:1, 3-16:0) [endoplasmic reticulum membrane] SLIME rxn (r_4011)
   triglyceride (1-18:0, 2-18:1, 3-16:0) [endoplasmic reticulum membrane] -> 0.861427 triglyceride backbone [endoplasmic reticulum membrane] + 0.256429 C16:0 chain [cytoplasm] + 0.284483 C18:0 chain [cytoplasm] + 0.282467 C18:1 chain [cytoplasm]
   Note: NOTES: pseudo-reaction part of the SLIMEr formalism (PR #112); units in mg/gDWh

2265. triglyceride (1-18:1, 2-16:1, 3-16:0) [endoplasmic reticulum membrane] SLIME rxn (r_4012)
   triglyceride (1-18:1, 2-16:1, 3-16:0) [endoplasmic reticulum membrane] -> 0.831358 triglyceride backbone [endoplasmic reticulum membrane] + 0.256429 C16:0 chain [cytoplasm] + 0.254413 C16:1 chain [cytoplasm] + 0.282467 C18:1 chain [cytoplasm]
   Note: NOTES: pseudo-reaction part of the SLIMEr formalism (PR #112); units in mg/gDWh

2266. triglyceride (1-18:1, 2-18:1, 3-16:0) [endoplasmic reticulum membrane] SLIME rxn (r_4013)
   triglyceride (1-18:1, 2-18:1, 3-16:0) [endoplasmic reticulum membrane] -> 0.859411 triglyceride backbone [endoplasmic reticulum membrane] + 0.256429 C16:0 chain [cytoplasm] + 0.564934 C18:1 chain [cytoplasm]
   Note: NOTES: pseudo-reaction part of the SLIMEr formalism (PR #112); units in mg/gDWh

2267. triglyceride (1-16:0, 2-16:1, 3-16:1) [endoplasmic reticulum membrane] SLIME rxn (r_4014)
   triglyceride (1-16:0, 2-16:1, 3-16:1) [endoplasmic reticulum membrane] -> 0.803304 triglyceride backbone [endoplasmic reticulum membrane] + 0.256429 C16:0 chain [cytoplasm] + 0.508826 C16:1 chain [cytoplasm]
   Note: NOTES: pseudo-reaction part of the SLIMEr formalism (PR #112); units in mg/gDWh

2268. triglyceride (1-16:0, 2-18:1, 3-16:1) [endoplasmic reticulum membrane] SLIME rxn (r_4015)
   triglyceride (1-16:0, 2-18:1, 3-16:1) [endoplasmic reticulum membrane] -> 0.831358 triglyceride backbone [endoplasmic reticulum membrane] + 0.256429 C16:0 chain [cytoplasm] + 0.254413 C16:1 chain [cytoplasm] + 0.282467 C18:1 chain [cytoplasm]
   Note: NOTES: pseudo-reaction part of the SLIMEr formalism (PR #112); units in mg/gDWh

2269. triglyceride (1-16:1, 2-16:1, 3-16:1) [endoplasmic reticulum membrane] SLIME rxn (r_4016)
   triglyceride (1-16:1, 2-16:1, 3-16:1) [endoplasmic reticulum membrane] -> 0.801288 triglyceride backbone [endoplasmic reticulum membrane] + 0.763239 C16:1 chain [cytoplasm]
   Note: NOTES: pseudo-reaction part of the SLIMEr formalism (PR #112); units in mg/gDWh

2270. triglyceride (1-16:1, 2-18:1, 3-16:1) [endoplasmic reticulum membrane] SLIME rxn (r_4017)
   triglyceride (1-16:1, 2-18:1, 3-16:1) [endoplasmic reticulum membrane] -> 0.829342 triglyceride backbone [endoplasmic reticulum membrane] + 0.508826 C16:1 chain [cytoplasm] + 0.282467 C18:1 chain [cytoplasm]
   Note: NOTES: pseudo-reaction part of the SLIMEr formalism (PR #112); units in mg/gDWh

2271. triglyceride (1-18:0, 2-16:1, 3-16:1) [endoplasmic reticulum membrane] SLIME rxn (r_4018)
   triglyceride (1-18:0, 2-16:1, 3-16:1) [endoplasmic reticulum membrane] -> 0.831358 triglyceride backbone [endoplasmic reticulum membrane] + 0.508826 C16:1 chain [cytoplasm] + 0.284483 C18:0 chain [cytoplasm]
   Note: NOTES: pseudo-reaction part of the SLIMEr formalism (PR #112); units in mg/gDWh

2272. triglyceride (1-18:0, 2-18:1, 3-16:1) [endoplasmic reticulum membrane] SLIME rxn (r_4019)
   triglyceride (1-18:0, 2-18:1, 3-16:1) [endoplasmic reticulum membrane] -> 0.859411 triglyceride backbone [endoplasmic reticulum membrane] + 0.254413 C16:1 chain [cytoplasm] + 0.284483 C18:0 chain [cytoplasm] + 0.282467 C18:1 chain [cytoplasm]
   Note: NOTES: pseudo-reaction part of the SLIMEr formalism (PR #112); units in mg/gDWh

2273. triglyceride (1-18:1, 2-16:1, 3-16:1) [endoplasmic reticulum membrane] SLIME rxn (r_4020)
   triglyceride (1-18:1, 2-16:1, 3-16:1) [endoplasmic reticulum membrane] -> 0.829342 triglyceride backbone [endoplasmic reticulum membrane] + 0.508826 C16:1 chain [cytoplasm] + 0.282467 C18:1 chain [cytoplasm]
   Note: NOTES: pseudo-reaction part of the SLIMEr formalism (PR #112); units in mg/gDWh

2274. triglyceride (1-18:1, 2-18:1, 3-16:1) [endoplasmic reticulum membrane] SLIME rxn (r_4021)
   triglyceride (1-18:1, 2-18:1, 3-16:1) [endoplasmic reticulum membrane] -> 0.857395 triglyceride backbone [endoplasmic reticulum membrane] + 0.254413 C16:1 chain [cytoplasm] + 0.564934 C18:1 chain [cytoplasm]
   Note: NOTES: pseudo-reaction part of the SLIMEr formalism (PR #112); units in mg/gDWh

2275. triglyceride (1-16:0, 2-16:1, 3-18:0) [endoplasmic reticulum membrane] SLIME rxn (r_4022)
   triglyceride (1-16:0, 2-16:1, 3-18:0) [endoplasmic reticulum membrane] -> 0.833373 triglyceride backbone [endoplasmic reticulum membrane] + 0.256429 C16:0 chain [cytoplasm] + 0.254413 C16:1 chain [cytoplasm] + 0.284483 C18:0 chain [cytoplasm]
   Note: NOTES: pseudo-reaction part of the SLIMEr formalism (PR #112); units in mg/gDWh

2276. triglyceride (1-16:0, 2-18:1, 3-18:0) [endoplasmic reticulum membrane] SLIME rxn (r_4023)
   triglyceride (1-16:0, 2-18:1, 3-18:0) [endoplasmic reticulum membrane] -> 0.861427 triglyceride backbone [endoplasmic reticulum membrane] + 0.256429 C16:0 chain [cytoplasm] + 0.284483 C18:0 chain [cytoplasm] + 0.282467 C18:1 chain [cytoplasm]
   Note: NOTES: pseudo-reaction part of the SLIMEr formalism (PR #112); units in mg/gDWh

2277. triglyceride (1-16:1, 2-16:1, 3-18:0) [endoplasmic reticulum membrane] SLIME rxn (r_4024)
   triglyceride (1-16:1, 2-16:1, 3-18:0) [endoplasmic reticulum membrane] -> 0.831358 triglyceride backbone [endoplasmic reticulum membrane] + 0.508826 C16:1 chain [cytoplasm] + 0.284483 C18:0 chain [cytoplasm]
   Note: NOTES: pseudo-reaction part of the SLIMEr formalism (PR #112); units in mg/gDWh

2278. triglyceride (1-16:1, 2-18:1, 3-18:0) [endoplasmic reticulum membrane] SLIME rxn (r_4025)
   triglyceride (1-16:1, 2-18:1, 3-18:0) [endoplasmic reticulum membrane] -> 0.859411 triglyceride backbone [endoplasmic reticulum membrane] + 0.254413 C16:1 chain [cytoplasm] + 0.284483 C18:0 chain [cytoplasm] + 0.282467 C18:1 chain [cytoplasm]
   Note: NOTES: pseudo-reaction part of the SLIMEr formalism (PR #112); units in mg/gDWh

2279. triglyceride (1-18:0, 2-16:1, 3-18:0) [endoplasmic reticulum membrane] SLIME rxn (r_4026)
   triglyceride (1-18:0, 2-16:1, 3-18:0) [endoplasmic reticulum membrane] -> 0.861427 triglyceride backbone [endoplasmic reticulum membrane] + 0.254413 C16:1 chain [cytoplasm] + 0.568965 C18:0 chain [cytoplasm]
   Note: NOTES: pseudo-reaction part of the SLIMEr formalism (PR #112); units in mg/gDWh

2280. triglyceride (1-18:0, 2-18:1, 3-18:0) [endoplasmic reticulum membrane] SLIME rxn (r_4027)
   triglyceride (1-18:0, 2-18:1, 3-18:0) [endoplasmic reticulum membrane] -> 0.889481 triglyceride backbone [endoplasmic reticulum membrane] + 0.568965 C18:0 chain [cytoplasm] + 0.282467 C18:1 chain [cytoplasm]
   Note: NOTES: pseudo-reaction part of the SLIMEr formalism (PR #112); units in mg/gDWh

2281. triglyceride (1-18:1, 2-16:1, 3-18:0) [endoplasmic reticulum membrane] SLIME rxn (r_4028)
   triglyceride (1-18:1, 2-16:1, 3-18:0) [endoplasmic reticulum membrane] -> 0.859411 triglyceride backbone [endoplasmic reticulum membrane] + 0.254413 C16:1 chain [cytoplasm] + 0.284483 C18:0 chain [cytoplasm] + 0.282467 C18:1 chain [cytoplasm]
   Note: NOTES: pseudo-reaction part of the SLIMEr formalism (PR #112); units in mg/gDWh

2282. triglyceride (1-18:1, 2-18:1, 3-18:0) [endoplasmic reticulum membrane] SLIME rxn (r_4029)
   triglyceride (1-18:1, 2-18:1, 3-18:0) [endoplasmic reticulum membrane] -> 0.887465 triglyceride backbone [endoplasmic reticulum membrane] + 0.284483 C18:0 chain [cytoplasm] + 0.564934 C18:1 chain [cytoplasm]
   Note: NOTES: pseudo-reaction part of the SLIMEr formalism (PR #112); units in mg/gDWh

2283. triglyceride (1-16:0, 2-16:1, 3-18:1) [endoplasmic reticulum membrane] SLIME rxn (r_4030)
   triglyceride (1-16:0, 2-16:1, 3-18:1) [endoplasmic reticulum membrane] -> 0.831358 triglyceride backbone [endoplasmic reticulum membrane] + 0.256429 C16:0 chain [cytoplasm] + 0.254413 C16:1 chain [cytoplasm] + 0.282467 C18:1 chain [cytoplasm]
   Note: NOTES: pseudo-reaction part of the SLIMEr formalism (PR #112); units in mg/gDWh

2284. triglyceride (1-16:0, 2-18:1, 3-18:1) [endoplasmic reticulum membrane] SLIME rxn (r_4031)
   triglyceride (1-16:0, 2-18:1, 3-18:1) [endoplasmic reticulum membrane] -> 0.859411 triglyceride backbone [endoplasmic reticulum membrane] + 0.256429 C16:0 chain [cytoplasm] + 0.564934 C18:1 chain [cytoplasm]
   Note: NOTES: pseudo-reaction part of the SLIMEr formalism (PR #112); units in mg/gDWh

2285. triglyceride (1-16:1, 2-16:1, 3-18:1) [endoplasmic reticulum membrane] SLIME rxn (r_4032)
   triglyceride (1-16:1, 2-16:1, 3-18:1) [endoplasmic reticulum membrane] -> 0.829342 triglyceride backbone [endoplasmic reticulum membrane] + 0.508826 C16:1 chain [cytoplasm] + 0.282467 C18:1 chain [cytoplasm]
   Note: NOTES: pseudo-reaction part of the SLIMEr formalism (PR #112); units in mg/gDWh

2286. triglyceride (1-16:1, 2-18:1, 3-18:1) [endoplasmic reticulum membrane] SLIME rxn (r_4033)
   triglyceride (1-16:1, 2-18:1, 3-18:1) [endoplasmic reticulum membrane] -> 0.857395 triglyceride backbone [endoplasmic reticulum membrane] + 0.254413 C16:1 chain [cytoplasm] + 0.564934 C18:1 chain [cytoplasm]
   Note: NOTES: pseudo-reaction part of the SLIMEr formalism (PR #112); units in mg/gDWh

2287. triglyceride (1-18:0, 2-16:1, 3-18:1) [endoplasmic reticulum membrane] SLIME rxn (r_4034)
   triglyceride (1-18:0, 2-16:1, 3-18:1) [endoplasmic reticulum membrane] -> 0.859411 triglyceride backbone [endoplasmic reticulum membrane] + 0.254413 C16:1 chain [cytoplasm] + 0.284483 C18:0 chain [cytoplasm] + 0.282467 C18:1 chain [cytoplasm]
   Note: NOTES: pseudo-reaction part of the SLIMEr formalism (PR #112); units in mg/gDWh

2288. triglyceride (1-18:0, 2-18:1, 3-18:1) [endoplasmic reticulum membrane] SLIME rxn (r_4035)
   triglyceride (1-18:0, 2-18:1, 3-18:1) [endoplasmic reticulum membrane] -> 0.887465 triglyceride backbone [endoplasmic reticulum membrane] + 0.284483 C18:0 chain [cytoplasm] + 0.564934 C18:1 chain [cytoplasm]
   Note: NOTES: pseudo-reaction part of the SLIMEr formalism (PR #112); units in mg/gDWh

2289. triglyceride (1-18:1, 2-16:1, 3-18:1) [endoplasmic reticulum membrane] SLIME rxn (r_4036)
   triglyceride (1-18:1, 2-16:1, 3-18:1) [endoplasmic reticulum membrane] -> 0.857395 triglyceride backbone [endoplasmic reticulum membrane] + 0.254413 C16:1 chain [cytoplasm] + 0.564934 C18:1 chain [cytoplasm]
   Note: NOTES: pseudo-reaction part of the SLIMEr formalism (PR #112); units in mg/gDWh

2290. triglyceride (1-18:1, 2-18:1, 3-18:1) [endoplasmic reticulum membrane] SLIME rxn (r_4037)
   triglyceride (1-18:1, 2-18:1, 3-18:1) [endoplasmic reticulum membrane] -> 0.885449 triglyceride backbone [endoplasmic reticulum membrane] + 0.8474 C18:1 chain [cytoplasm]
   Note: NOTES: pseudo-reaction part of the SLIMEr formalism (PR #112); units in mg/gDWh

2291. (1->3)-beta-D-glucan transport (r_1543)
   (1->3)-beta-D-glucan [cell envelope] -> (1->3)-beta-D-glucan [cytoplasm]

2292. (1->3)-beta-D-glucan transport (reversible) (r_1543_REV)
   (1->3)-beta-D-glucan [cytoplasm] -> (1->3)-beta-D-glucan [cell envelope]

2293. 1D-myo-inositol 1-phosphate transport (r_1562)
   1D-myo-inositol 1-phosphate [endoplasmic reticulum] -> 1D-myo-inositol 1-phosphate [cytoplasm]

2294. myo-inositol 1-phosphatase (r_0757), EC 3.1.3.25
   1D-myo-inositol 1-phosphate + H2O -> myo-inositol + phosphate  (cytoplasm)
   Note: NOTES: added after Gapfilling;

2295. 1D-myo-inositol 1-phosphate transport (reversible) (r_1562_REV)
   1D-myo-inositol 1-phosphate [cytoplasm] -> 1D-myo-inositol 1-phosphate [endoplasmic reticulum]

2296. 2-dehydro-3-deoxy-D-arabino-heptonate7-phohsphate transport (r_1567)
   7-phospho-2-dehydro-3-deoxy-D-arabino-heptonic acid [cytoplasm] -> 7-phospho-2-dehydro-3-deoxy-D-arabino-heptonic acid [mitochondrion]

2297. 2-dehydro-3-deoxy-D-arabino-heptonate7-phohsphate transport (reversible) (r_1567_REV)
   7-phospho-2-dehydro-3-deoxy-D-arabino-heptonic acid [mitochondrion] -> 7-phospho-2-dehydro-3-deoxy-D-arabino-heptonic acid [cytoplasm]

2298. 2-dehydropantoate transport (r_1568)
   2-dehydropantoate [cytoplasm] -> 2-dehydropantoate [mitochondrion]

2299. 2-dehydropantoate transport (reversible) (r_1568_REV)
   2-dehydropantoate [mitochondrion] -> 2-dehydropantoate [cytoplasm]

2300. 2-isopropylmalate transport (r_1573)
   2-isopropylmalate [cytoplasm] -> 2-isopropylmalate [extracellular]